A KEGG organism pathway
Organism: Brenneria rubrifaciens (Prokaryotes > Bacteria > Enterobacteria > Brenneria)
Derived from the reference map by orthology, which does not show that the pathway is active here.

Interactions and regulation (reference wiring, genes placed by orthology)
Key: -> activation, -| inhibition, => induced expression, =| repressed expression, --- binding, -+- dissociation, ..> indirect effect, -/- lost interaction, ... state change.
ptsI -> EH207_03235 [ptsH] (phosphorylation)
EH207_03235 [ptsH] -> the complex of EH207_03225 [crr] + EH207_07250 [ptsG]; EH207_05440 [nagE]; the complex of EH207_08035 [malX]/EH207_12850 [malX] + EH207_03225 [crr]; EH207_01410 [scrA]; EH207_03225 [crr]; the complex of treB + EH207_03225 [crr]; the complex of EH207_00040 [celB] + EH207_00035 [celA] + EH207_00045 [celC]/EH207_12305 [celC]; EH207_15630 [mtlA]; the complex of EH207_09360 [manZ] + EH207_09355 [manY] + EH207_09350 [manX]; the complex of EH207_15800 [ulaC] + EH207_15795 [ulaB] (phosphorylation)
The complex of EH207_03225 [crr] + EH207_07250 [ptsG] is linked to D-Glucose 6-phosphate (relation type not given)
The complex of EH207_09360 [manZ] + EH207_09355 [manY] + EH207_09350 [manX] is linked to D-Mannose 6-phosphate (relation type not given)
EH207_05440 [nagE] is linked to N-Acetyl-D-glucosamine 6-phosphate (relation type not given)
The complex of EH207_08035 [malX]/EH207_12850 [malX] + EH207_03225 [crr] is linked to Maltose 6'-phosphate/D-Glucose 6-phosphate (relation type not given)
EH207_01410 [scrA] is linked to Sucrose 6-phosphate (relation type not given)
EH207_03225 [crr] is linked to Arbutin 6-phosphate/Salicin 6-phosphate/6-Phospho-beta-D-glucosyl-(1,4)-D-glucose (relation type not given)
EH207_03225 [crr] is linked to N-Acetylmuramic acid 6-phosphate (relation type not given)
The complex of treB + EH207_03225 [crr] is linked to alpha,alpha'-Trehalose 6-phosphate (relation type not given)
EH207_15630 [mtlA] is linked to D-Mannitol 1-phosphate (relation type not given)
The complex of EH207_15800 [ulaC] + EH207_15795 [ulaB] is linked to L-Ascorbate 6-phosphate (relation type not given)
The complex of EH207_00040 [celB] + EH207_00035 [celA] + EH207_00045 [celC]/EH207_12305 [celC] is linked to N,N'-Diacetylchitobiose 6'-phosphate/6-Phospho-beta-D-glucosyl-(1,4)-D-glucose (relation type not given)
ptsI -> EH207_10520 [fruB]/EH207_03235 [ptsH] (phosphorylation)
EH207_10520 [fruB]/EH207_03235 [ptsH] -> EH207_01325 [fruA] group (EH207_01325 [fruA], EH207_10510 [fruA], EH207_01330 [fruAb], EH207_01335 [fruB]) (phosphorylation)
D-Glucose is linked to the complex of EH207_03225 [crr] + EH207_07250 [ptsG] (relation type not given)
D-Mannose is linked to the complex of EH207_09360 [manZ] + EH207_09355 [manY] + EH207_09350 [manX] (relation type not given)
EH207_10515 [fruK] is linked to beta-D-Fructose 1,6-bisphosphate (relation type not given)
N-Acetyl-D-glucosamine is linked to EH207_05440 [nagE] (relation type not given)
Maltose/D-Glucose is linked to the complex of EH207_08035 [malX]/EH207_12850 [malX] + EH207_03225 [crr] (relation type not given)
ptsP -> EH207_01050 [ptsO] (phosphorylation)
EH207_01050 [ptsO] -> ptsN (phosphorylation)
Sucrose is linked to EH207_01410 [scrA] (relation type not given)
Arbutin/Salicin/Cellobiose is linked to EH207_03225 [crr] (relation type not given)
Nitrogen is linked to ptsN (relation type not given)
alpha,alpha-Trehalose is linked to the complex of treB + EH207_03225 [crr] (relation type not given)
N-Acetylmuramate is linked to EH207_03225 [crr] (relation type not given)
Mannitol is linked to EH207_15630 [mtlA] (relation type not given)
Ascorbate is linked to the complex of EH207_15800 [ulaC] + EH207_15795 [ulaB] (relation type not given)
Cellobiose/Chitobiose is linked to the complex of EH207_00040 [celB] + EH207_00035 [celA] + EH207_00045 [celC]/EH207_12305 [celC] (relation type not given)

Genes
ptsI (EH207_03230): phosphoenolpyruvate-protein phosphotransferase PtsI [K08483; EC 2.7.3.9]
EH207_03235: phosphocarrier protein Hpr [K02784]
EH207_03225: PTS glucose transporter subunit IIA [K02777; EC 2.7.1.-]
EH207_07250: PTS glucose transporter subunit IIBC [K02779; EC 2.7.1.199]
EH207_05440: PTS glucose transporter subunit IIBC [K02804; EC 2.7.1.193]
EH207_08035: PTS maltose transporter subunit IICB [K02791; EC 2.7.1.199, 2.7.1.208]
EH207_12850: PTS glucose transporter subunit IIBC [K02791; EC 2.7.1.199, 2.7.1.208]
EH207_01410: PTS sucrose transporter subunit IIBC [K02810; EC 2.7.1.211]
EH207_07390: PTS alpha-glucoside transporter subunit IIBC [K02750; EC 2.7.1.208, 2.7.1.-]
treB (EH207_11740): PTS trehalose transporter subunit IIBC [K02819; EC 2.7.1.201]
EH207_15630: PTS mannitol transporter subunit IICBA [K02800; EC 2.7.1.197]
EH207_00045: PTS lactose/cellobiose transporter subunit IIA [K02759; EC 2.7.1.196, 2.7.1.205]
EH207_12305: PTS lactose/cellobiose transporter subunit IIA [K02759; EC 2.7.1.196, 2.7.1.205]
EH207_00035: PTS sugar transporter subunit IIB [K02760; EC 2.7.1.196, 2.7.1.205]
EH207_00040: PTS sugar transporter subunit IIC [K02761]
EH207_09350: PTS mannose transporter subunit IIAB [K02794; EC 2.7.1.191]
EH207_09355: PTS mannose/fructose/sorbose transporter subunit IIC [K02795]
EH207_09360: PTS mannose transporter subunit IID [K02796]
EH207_15800: PTS ascorbate transporter subunit IIA [K02821; EC 2.7.1.194]
EH207_15795: PTS ascorbate transporter subunit IIB [K02822; EC 2.7.1.194]
EH207_10520: fused PTS fructose transporter subunit IIA/HPr protein [K11183; EC 2.7.1.202]
EH207_01325: PTS fructose transporter subunit IIC [K02770; EC 2.7.1.202]
EH207_10510: PTS fructose transporter subunit IIBC [K02770; EC 2.7.1.202]
EH207_01330: PTS fructose transporter subunit IIB [K02769; EC 2.7.1.202]
EH207_01335: PTS sugar transporter subunit IIA [K02768; EC 2.7.1.202]
EH207_10515: 1-phosphofructokinase [K00882; EC 2.7.1.56]
ptsP (EH207_03565): phosphoenolpyruvate-protein phosphotransferase PtsP [K08484; EC 2.7.3.9]
EH207_01050: PTS phosphocarrier protein NPr [K08485]
ptsN (EH207_01060): PTS IIA-like nitrogen regulatory protein PtsN [K02806; EC 2.7.1.-]

The pathway described above: Phosphotransferase system (PTS) - Brenneria rubrifaciens
KEGG pathway brb02060
Class: Environmental Information Processing > Membrane transport
